UMP biosynthesis via salvage pathway in Trichinella murrelli

Class: Pyrimidine metabolism. Proteins placed by automatic annotation (unreviewed entries).

Sub-pathway: UMP from uridine
Step 1 of 1: uridine/cytidine kinase (EC 2.7.1.48). Genes: Uckl1 (T05_7123, A0A0V0TR20), uck2b (T05_2378, A0A0V0TYX8)
  uridine + ATP = UMP + ADP + H(+) [RHEA:16825]
  cytidine + ATP = CMP + ADP + H(+) [RHEA:24674]
Step 1 of 1: uridine/cytidine kinase (EC 2.7.1.48). Genes: Uckl1 (T05_7123, A0A0V0TS53)
  cytidine + ATP = CMP + ADP + H(+) [RHEA:24674]
  uridine + ATP = UMP + ADP + H(+) [RHEA:16825]
